Tetrahydrofolate biosynthesis in Luteibacter yeojuensis

Class: Cofactor biosynthesis. Proteins placed by automatic annotation (unreviewed entries).

Sub-pathway: 2-amino-4-hydroxy-6-hydroxymethyl-7,8-dihydropteridine diphosphate from 7,8-dihydroneopterin triphosphate
Step 3 of 4: dihydroneopterin aldolase (EC 4.1.2.25); 7,8-dihydroneopterin epimerase (EC 5.1.99.8). Genes: VI08_10915 (A0A0F3KT49), folB (HBF32_18320, A0A7X5TS40)
  7,8-dihydroneopterin = 6-hydroxymethyl-7,8-dihydropterin + glycolaldehyde [RHEA:10540]
  7,8-dihydroneopterin = 7,8-dihydromonapterin [RHEA:45328]

Sub-pathway: 7,8-dihydrofolate from 2-amino-4-hydroxy-6-hydroxymethyl-7,8-dihydropteridine diphosphate and 4-aminobenzoate
Step 1 of 2: dihydropteroate synthase (EC 2.5.1.15). Genes: VI08_12575 (A0A0F3KN23)
  (7,8-dihydropterin-6-yl)methyl diphosphate + 4-aminobenzoate = 7,8-dihydropteroate + diphosphate [RHEA:19949]
Step 2 of 2: tetrahydrofolate synthase (EC 6.3.2.17); dihydrofolate synthase (EC 6.3.2.12). Genes: VI08_02340 (A0A0F3L1D9), folC (HBF32_07070, A0A7X5QTP2)
  (6S)-5,6,7,8-tetrahydrofolyl-(gamma-L-Glu)(n) + L-glutamate + ATP = (6S)-5,6,7,8-tetrahydrofolyl-(gamma-L-Glu)(n+1) + ADP + phosphate + H(+) [RHEA:10580]
  7,8-dihydropteroate + L-glutamate + ATP = 7,8-dihydrofolate + ADP + phosphate + H(+) [RHEA:23584]
  (6R)-5,10-methylenetetrahydrofolyl-(gamma-L-Glu)(n) + L-glutamate + ATP = (6R)-5,10-methylenetetrahydrofolyl-(gamma-L-Glu)(n+1) + ADP + phosphate + H(+) [RHEA:51912]
  10-formyltetrahydrofolyl-(gamma-L-Glu)(n) + L-glutamate + ATP = 10-formyltetrahydrofolyl-(gamma-L-Glu)(n+1) + ADP + phosphate + H(+) [RHEA:51904]

Sub-pathway: 5,6,7,8-tetrahydrofolate from 7,8-dihydrofolate
Step 1 of 1: dihydrofolate reductase (EC 1.5.1.3). Genes: VI08_19060 (A0A0F3K4F3), HBF32_08475 (A0A7X5QU71)
  (6S)-5,6,7,8-tetrahydrofolate + NADP(+) = 7,8-dihydrofolate + NADPH + H(+) [RHEA:15009]

Not placed at a step:
Other members. Genes: VI08_10905 (A0A0F3KQP5), VI08_02200 (A0A0F3L0F1), folK (HBF32_06925, A0A7X5QTL1), folK (HBF32_18330, A0A7X5QXZ8)
